Glycine cleavage in Aquitalea magnusonii H3

Genome GCF_002217795.2 (Betaproteobacteria); 5 of 5 orthologous groups present.

- GcvP1, Glycine cleavage system protein P (pyridoxal-binding), N-terminal domain (COG0403; EC 1.4.4.2): DLM_RS14525 (WP_089084629.1, 950 aa)
  N(6)-[(R)-lipoyl]-L-lysyl-[glycine-cleavage complex H protein] + glycine + H(+) = N(6)-[(R)-S(8)-aminomethyldihydrolipoyl]-L-lysyl-[glycine-cleavage complex H protein] + CO2
- GcvP2, Glycine cleavage system protein P (pyridoxal-binding), C-terminal domain (COG1003; EC 1.4.4.2): DLM_RS14525 (WP_089084629.1, 950 aa)
  N(6)-[(R)-lipoyl]-L-lysyl-[glycine-cleavage complex H protein] + glycine + H(+) = N(6)-[(R)-S(8)-aminomethyldihydrolipoyl]-L-lysyl-[glycine-cleavage complex H protein] + CO2
- GcvT, Glycine cleavage system protein T (aminomethyltransferase) (COG0404; EC 2.1.2.10): DLM_RS14535 (WP_062789778.1, 362 aa), DLM_RS16410 (WP_089085812.1, 1005 aa)
  N(6)-[(R)-S(8)-aminomethyldihydrolipoyl]-L-lysyl-[protein] + (6S)-5,6,7,8-tetrahydrofolate = N(6)-[(R)-dihydrolipoyl]-L-lysyl-[protein] + (6R)-5,10-methylene-5,6,7,8-tetrahydrofolate + NH4(+)
- GcvH, Glycine cleavage system protein H (lipoate-binding) (COG0509): DLM_RS14530 (WP_045846158.1, 128 aa)
- Lpd, Dihydrolipoyl dehydrogenase (COG1249; EC 1.8.1.4): DLM_RS01790 (WP_089085064.1, 477 aa), DLM_RS17455 (WP_089085177.1, 408 aa), DLM_RS18945 (WP_089082558.1, 599 aa)
  N(6)-[(R)-dihydrolipoyl]-L-lysyl-[protein] + NAD(+) = N(6)-[(R)-lipoyl]-L-lysyl-[protein] + NADH + H(+)
